RNA processing > RNA modification > tRNA methylation > TRM6-TRM61 tRNA adenosine-methyltransferase complex
Coffea canephora, MapMan bin assignment (PLAZA 5.0)

Identifier: 16.5.7.1
Parent bin: RNA processing > RNA modification > tRNA methylation
Child terms with annotated genes: RNA processing > RNA modification > tRNA methylation > TRM6-TRM61 tRNA adenosine-methyltransferase complex > component TRM61 (1); RNA processing > RNA modification > tRNA methylation > TRM6-TRM61 tRNA adenosine-methyltransferase complex > component TRM6 (1)

RNA processing > RNA modification > tRNA methylation > TRM6-TRM61 tRNA adenosine-methyltransferase complex > component TRM61 (1):
Cc02_g12190

RNA processing > RNA modification > tRNA methylation > TRM6-TRM61 tRNA adenosine-methyltransferase complex > component TRM6 (1):
- Cc10_g01760
